Lipid A biosynthesis in Pontibrevibacter nitratireducens ALG8

Genome GCF_011290545.1 (Alphaproteobacteria); 9 of 9 orthologous groups present.

- LpxA, Acyl-[acyl carrier protein]--UDP-N-acetylglucosamine O-acyltransferase (COG1043; EC 2.3.1.129): G8E03_RS10855 (WP_166191595.1, 266 aa)
- LpxC, UDP-3-O-acyl-N-acetylglucosamine deacetylase (COG0774; EC 3.5.1.108): G8E03_RS06375 (WP_166189887.1, 310 aa)
- LpxD, UDP-3-O-[3-hydroxymyristoyl] glucosamine N-acyltransferase (COG1044; EC 2.3.1.191): G8E03_RS12055 (WP_166192223.1, 362 aa), G8E03_RS15800 (WP_166194829.1, 315 aa)
- LpxB, Lipid A disaccharide synthetase (COG0763; EC 2.4.1.182): G8E03_RS10845 (WP_166191589.1, 390 aa)
- LpxK, Tetraacyldisaccharide-1-P 4'-kinase (Lipid A 4'-kinase) (COG1663; EC 2.7.1.130): G8E03_RS00470 (WP_166187380.1, 318 aa)
- KdsA, 3-deoxy-D-manno-octulosonic acid (KDO) 8-phosphate synthase (COG2877; EC 2.5.1.55): G8E03_RS00200 (WP_166187278.1, 277 aa)
- KdsB, CMP-2-keto-3-deoxyoctulosonic acid synthetase (COG1212; EC 2.7.7.38): G8E03_RS03260 (WP_166188627.1, 266 aa)
- KdtA, 3-deoxy-D-manno-octulosonic-acid transferase (COG1519; EC 2.4.99.12;EC 2.4.99.13): G8E03_RS00475 (WP_166187383.1, 428 aa)
- LpxP, Palmitoleoyl-ACP: Kdo2-lipid-IV acyltransferase (COG1560; EC 2.3.1.242): G8E03_RS08395 (WP_166190624.1, 290 aa)
